Organism: Marinobacter gudaonensis. Proteins placed by automatic annotation (unreviewed entries).

Sub-pathway: UDP-N-acetyl-alpha-D-glucosamine from N-acetyl-alpha-D-glucosamine 1-phosphate
Step 1 of 1: UDP-N-acetylglucosamine diphosphorylase (EC 2.7.7.23); glucosamine-1-phosphate N-acetyltransferase (EC 2.3.1.157). Genes: glmU (SAMN04488073_2039, A0A1I6H1S9)
  N-acetyl-alpha-D-glucosamine 1-phosphate + UTP + H(+) = UDP-N-acetyl-alpha-D-glucosamine + diphosphate [RHEA:13509]
  alpha-D-glucosamine 1-phosphate + acetyl-CoA = N-acetyl-alpha-D-glucosamine 1-phosphate + CoA + H(+) [RHEA:13725]

Pathway: UDP-N-acetyl-alpha-D-glucosamine biosynthesis (nucleotide-sugar biosynthesis) in Marinobacter gudaonensis.
